Organism: Metallibacterium scheffleri. Proteins placed by automatic annotation (unreviewed entries).

Sub-pathway: L-glutamate from L-proline
Step 2 of 2: L-glutamate gamma-semialdehyde dehydrogenase (EC 1.2.1.88); proline dehydrogenase (EC 1.5.5.2). Genes: B1806_07770 (A0A4S3KNU6)
  L-glutamate 5-semialdehyde + NAD(+) + H2O = L-glutamate + NADH + 2 H(+) [RHEA:30235]
  L-proline + a quinone = (S)-1-pyrroline-5-carboxylate + a quinol + H(+) [RHEA:23784]

Pathway: L-proline degradation into L-glutamate (amino-acid degradation) in Metallibacterium scheffleri.
